Pathway: Toluene degradation - Nocardia nova
KEGG pathway nno00623
Organism: Nocardia nova (Prokaryotes > Bacteria > Actinomycetota > Nocardia)
Derived from the reference map by orthology, which does not show that the pathway is active here.
Class: Metabolism > Xenobiotics biodegradation and metabolism

[Reactions]
* Benzyl alcohol => Benzaldehyde. Benzyl alcohol + NAD+ <=> Benzaldehyde + NADH + H+ (R01763, EC 1.1.1.90). Catalysed by aryl-alcohol dehydrogenase: NONO_c38240, NONO_c46470.
* 3-Chloro-2-methyldienelactone => 3-Chloro-2-methylmaleylacetate. 3-Chloro-2-methyldienelactone + H2O <=> 3-Chloro-2-methylmaleylacetate (R09220, EC 3.1.1.45). Catalysed by carboxymethylenebutenolidase: NONO_c01900, NONO_c10740, NONO_c12770.
* 2-Chloro-5-methyl-cis-dienelactone => 2-Chloro-5-methylmaleylacetate. 2-Chloro-5-methyl-cis-dienelactone + H2O <=> 2-Chloro-5-methylmaleylacetate (R09222, EC 3.1.1.45). Catalysed by carboxymethylenebutenolidase: NONO_c01900, NONO_c10740, NONO_c12770.
